A KEGG organism pathway
Organism: Cyanobacterium sp. HL-69 (Prokaryotes > Bacteria > Cyanobacteriota > Cyanobacterium)
Genes are placed on KEGG's reference pathway by orthology. The organism may not use every step.

## Reaction sequence 1 (genes listed for only part of it)
1. Formaldehyde => Glycerone. Reaction R01440. No gene is listed for this step.
2. Glycerone => Glycerone phosphate. Reaction R01011. No gene is listed for this step.
3. Glycerone phosphate <=> D-Fructose 1,6-bisphosphate. D-Fructose 1,6-bisphosphate <=> Glycerone phosphate + D-Glyceraldehyde 3-phosphate (R01068, EC 4.1.2.13). Catalysed by fructose-bisphosphate aldolase, class II: fbaA (AA637_04930).
4. D-Fructose 1,6-bisphosphate => D-Fructose 6-phosphate. D-Fructose 1,6-bisphosphate + H2O <=> D-Fructose 6-phosphate + Orthophosphate (R00762, EC 3.1.3.11). Catalysed by fructose-1,6-bisphosphatase I: fbp (AA637_06575); fructose-1,6-bisphosphatase II / sedoheptulose-1,7-bisphosphatase: glpX (AA637_03500).

## Further reactions
Glycine => L-Serine. 5,10-Methylenetetrahydrofolate + Glycine + H2O <=> Tetrahydrofolate + L-Serine (R00945, EC 2.1.2.1). Catalysed by glycine hydroxymethyltransferase: glyA (AA637_02630).
2-Phospho-D-glycerate <=> Phosphoenolpyruvate. 2-Phospho-D-glycerate <=> Phosphoenolpyruvate + H2O (R00658, EC 4.2.1.11). Catalysed by enolase 1/2/3: eno (AA637_05090).
Phosphoenolpyruvate => Oxaloacetate. Orthophosphate + Oxaloacetate <=> H2O + Phosphoenolpyruvate + CO2 (R00345, EC 4.1.1.31). Catalysed by phosphoenolpyruvate carboxylase: ppcA (AA637_14585).
Oxaloacetate => (S)-Malate. (S)-Malate + NAD+ <=> Oxaloacetate + NADH + H+ (R00342, EC 1.1.1.37). Catalysed by malate dehydrogenase: mdh (AA637_02500).
Acetate <=> Acetyl phosphate. ATP + Acetate <=> ADP + Acetyl phosphate (R00315, EC 2.7.2.1). Catalysed by acetate kinase: ackA (AA637_07990).
Acetate <=> Acetyl-CoA. ATP + Acetate + CoA <=> AMP + Diphosphate + Acetyl-CoA (R00235, EC 6.2.1.1). Catalysed by acetyl-CoA synthetase: acs (AA637_06880).
5-Amino-6-(1-D-ribitylamino)uracil => 5-Amino-5-(4-hydroxybenzyl)-6-(D-ribitylimino)-5,6-dihydrouracil. 5-Amino-6-(1-D-ribitylamino)uracil + L-Tyrosine + S-Adenosyl-L-methionine <=> 5-Amino-5-(4-hydroxybenzyl)-6-(D-ribitylimino)-5,6-dihydrouracil + Iminoglycine + L-Methionine + 5'-Deoxyadenosine (R12161, EC 2.5.1.147). Catalysed by 5-amino-6-(D-ribitylamino)uracil---L-tyrosine 4-hydroxyphenyl transferase: cofH (AA637_02275).
5-Amino-5-(4-hydroxybenzyl)-6-(D-ribitylimino)-5,6-dihydrouracil => 7,8-Didemethyl-8-hydroxy-5-deazariboflavin. 5-Amino-5-(4-hydroxybenzyl)-6-(D-ribitylimino)-5,6-dihydrouracil + S-Adenosyl-L-methionine <=> 7,8-Didemethyl-8-hydroxy-5-deazariboflavin + Ammonia + L-Methionine + 5'-Deoxyadenosine (R12162, EC 4.3.1.32). Catalysed by 7,8-didemethyl-8-hydroxy-5-deazariboflavin synthase: cofG (AA637_08445).
(2R)-O-Phospho-3-sulfolactate => (2R)-3-Sulfolactate. (2R)-O-Phospho-3-sulfolactate + H2O <=> (2R)-3-Sulfolactate + Orthophosphate (R05789, EC 3.1.3.71). Catalysed by 2-phosphosulfolactate phosphatase: comB (AA637_15005).
(2R)-3-Sulfolactate => 3-Sulfopyruvate. (2R)-3-Sulfolactate + NAD+ <=> 3-Sulfopyruvate + NADH + H+ (R07136, EC 1.1.1.37). Catalysed by malate dehydrogenase: mdh.
D-Fructose 6-phosphate => D-Fructose 1,6-bisphosphate. ATP + D-Fructose 6-phosphate <=> ADP + D-Fructose 1,6-bisphosphate (R00756, EC 2.7.1.11). Catalysed by ATP-dependent phosphofructokinase / diphosphate-dependent phosphofructokinase: pfkA (AA637_02190).
3-Phospho-D-glycerate => 3-Phosphonooxypyruvate. 3-Phospho-D-glycerate + NAD+ <=> 3-Phosphonooxypyruvate + NADH + H+ (R01513, EC 1.1.1.95). Catalysed by D-3-phosphoglycerate dehydrogenase / 2-oxoglutarate reductase: serA (AA637_07175).
L-Serine => 5,10-Methylenetetrahydromethanopterin. L-Serine + 5,6,7,8-Tetrahydromethanopterin <=> 5,10-Methylenetetrahydromethanopterin + Glycine + H2O (R09099, EC 2.1.2.1). Catalysed by glycine hydroxymethyltransferase: glyA.
2-Phospho-D-glycerate <=> 3-Phospho-D-glycerate (R01518, EC 5.4.2.12). Catalysed by 2,3-bisphosphoglycerate-independent phosphoglycerate mutase: gpmI (AA637_04135).
Pyruvate => Phosphoenolpyruvate. ATP + Pyruvate + H2O <=> AMP + Phosphoenolpyruvate + Orthophosphate (R00199, EC 2.7.9.2). Catalysed by pyruvate, water dikinase: ppsA (AA637_00100), pps (AA637_05855).
S-(Hydroxymethyl)glutathione => S-Formylglutathione. S-(Hydroxymethyl)glutathione + NAD+ <=> S-Formylglutathione + NADH + H+ (R06983, EC 1.1.1.284). Catalysed by S-(hydroxymethyl)glutathione dehydrogenase / alcohol dehydrogenase: frmA (AA637_09520).

This pathway is Methane metabolism - Cyanobacterium sp. HL-69.
KEGG pathway cyl00680
Class: Metabolism > Energy metabolism
